7,8-dihydroneopterin triphosphate biosynthesis in Allosaccharopolyspora coralli

Class: Cofactor biosynthesis. Proteins placed by automatic annotation (unreviewed entries).

Sub-pathway: 7,8-dihydroneopterin triphosphate from GTP
Step 1 of 1: GTP cyclohydrolase I (EC 3.5.4.16). Genes: folE (GIY23_12700, A0A5Q3Q6J2), folE (GIY23_01605, A0A5Q3QKL4)
  GTP + H2O = 7,8-dihydroneopterin 3'-triphosphate + formate + H(+) [RHEA:17473]
